Organism: Lonicera japonica
Source: MapMan bin assignment (PLAZA 5.0)

Genes assigned to this bin (1):
- Lj5C189G13

MapMan bin: Cell cycle organisation > organelle division > plastid division > regulatory protein (GC1/SulA)
Identifier: 13.6.1.5
Parent bin: Cell cycle organisation > organelle division > plastid division
